TRNA-queuosine biosynthesis in Thiosulfativibrio zosterae

Class: tRNA modification. Proteins placed by automatic annotation (unreviewed entries).

Member: preQ1 synthase (EC 1.7.1.13). Genes: queF (THMIRHAT_23230, A0A6F8PRC0)
  7-aminomethyl-7-carbaguanine + 2 NADP(+) = 7-cyano-7-carbaguanine + 2 NADPH + 3 H(+) [RHEA:13409]
Member: tRNA-guanosine(34) preQ1 transglycosylase (EC 2.4.2.29). Genes: tgt (THMIRHAT_09440, A0A6F8PM99)
  7-aminomethyl-7-carbaguanine + guanosine(34) in tRNA = 7-aminomethyl-7-carbaguanosine(34) in tRNA + guanine [RHEA:24104]
Member: S-adenosylmethionine:tRNA ribosyltransferase-isomerase (EC 2.4.99.17). Genes: queA (THMIRHAT_09430, A0A6F8PMC1)
  7-aminomethyl-7-carbaguanosine(34) in tRNA + S-adenosyl-L-methionine = epoxyqueuosine(34) in tRNA + adenine + L-methionine + 2 H(+) [RHEA:32155]
Member: epoxyqueuosine reductase (EC 1.17.99.6). Genes: queG (THMIRHAT_15900, A0A6F8PP69)
  epoxyqueuosine(34) in tRNA + AH2 = queuosine(34) in tRNA + A + H2O [RHEA:32159]
